Organism: Vaccinium macrocarpon
Source: MapMan bin assignment (PLAZA 5.0)

20S core particle (19):
vmacro00850, vmacro01074, vmacro03177, vmacro04664, vmacro06348, vmacro09674, vmacro13398, vmacro14293, vmacro14454, vmacro15086, vmacro15777, vmacro16167, vmacro16726, vmacro18766, vmacro20451, vmacro21007, vmacro21660, vmacro22014, vmacro22146

19S regulatory particle (32):
vmacro12869 vmacro02283 vmacro01936 vmacro14210 vmacro17458 vmacro08952 vmacro13913 vmacro13883 vmacro02284 vmacro10242 vmacro15524 vmacro01342 vmacro10060 vmacro07726 vmacro18713 vmacro00239 vmacro11131 vmacro04302 vmacro22854 vmacro19238 vmacro05200 vmacro19744 vmacro21543 vmacro17316 vmacro18406
vmacro20760 vmacro04822 vmacro21480 vmacro14769 vmacro02865 vmacro13914 vmacro08395

Regulation (1):
vmacro20195

MapMan bin: Protein homeostasis > ubiquitin-proteasome system > 26S proteasome
Identifier: 19.2.5
Parent bin: Protein homeostasis > ubiquitin-proteasome system
Child terms with annotated genes: Protein homeostasis > ubiquitin-proteasome system > 26S proteasome > 20S core particle (19); Protein homeostasis > ubiquitin-proteasome system > 26S proteasome > 19S regulatory particle (32); Protein homeostasis > ubiquitin-proteasome system > 26S proteasome > regulation (1)
